Organism: Brassica oleracea
Source: MapMan bin assignment (PLAZA 5.0)

Genes assigned to this bin (3):
- BolC7t41950H
- BolC5t31789H
- BolC8t48151H

MapMan bin: Photosynthesis > photophosphorylation > photosystem I > PS-I complex > component PsaF
Identifier: 1.1.4.2.6
Parent bin: Photosynthesis > photophosphorylation > photosystem I > PS-I complex
